N-acetylmuramate degradation in Algoriphagus yeomjeoni

Class: Amino-sugar metabolism. Proteins placed by automatic annotation (unreviewed entries).

Member: N-acetylmuramic acid 6-phosphate etherase (EC 4.2.1.126). Genes: murQ (LV83_04114, A0A327NVJ6)
  N-acetyl-D-muramate 6-phosphate + H2O = N-acetyl-D-glucosamine 6-phosphate + (R)-lactate [RHEA:26410]
